Hedgehog signaling pathway - fly - Ceratitis capitata (Mediterranean fruit fly)
KEGG pathway ccat04341
Organism: Ceratitis capitata (Mediterranean fruit fly) (Eukaryotes > Animals > Insects > Diptera)
Genes are placed on KEGG's reference pathway by orthology. The organism may not use every step.
Only part of this genome's gene assignments is listed here.
Class: Environmental Information Processing > Signal transduction

Hedgehog (Hh) signaling plays essential roles in embryonic development and adult tissue homeostasis. It is first elucidated by genetic studies in Drosophila and the core of the Hh signaling pathway is conserved in evolution. The Hh signaling components include an important complex composed of Cos2, Fu, SuFu and Ci. In the absence of Hh, Ptc inhibits Smo and the complex promotes the formation of the Ci's repressor form CiR. In the presentation of Hh, binding Hh to Ptc relieves Smo repression, which results in Ci's activation and then the increased transcription of Hh target genes in the nucleus.

Interactions and regulation (reference wiring, genes placed by orthology):
* Key: -> activation, -| inhibition, => induced expression, =| repressed expression, --- binding, -+- dissociation, ..> indirect effect, -/- lost interaction, ... state change.
* ptc -| smo
* hh --- boi
* hh -> ptc (binding/association)
* boi --- ptc
* Su(fu) --- ci
* Pka-C1 -> ci (phosphorylation)
* gish/dco/101459434 [CSNK1A] -> ci (phosphorylation)
* sgg -> ci (phosphorylation)
* Smurf -> ptc
* fu -| Su(fu)
* fu -> ci (phosphorylation)
* Su(fu) -| ci
* Gprk2 -> smo (phosphorylation)
* Pka-C1 -> smo (phosphorylation)
* gish/dco/101459434 [CSNK1A] -> smo (phosphorylation)
* The complex of slmb + Cul1 + SkpA/105665564 [SKP1] + Roc1a/101454374 [RBX1] ubiquitinates ci
* ci =| ptc; dpp; 101451567 [EN]
* Cul3 ubiquitinates ci
* ci => ptc; dpp; 101451567 [EN]

Genes:
* sgg (101463278): protein kinase shaggy [K03083; EC 2.7.11.26]
* SkpA (101453432): S-phase kinase-associated protein 1 [K03094]
* 105665564: SKP1-like protein 1A [K03094]
* Cul1 (101458358): cullin 1 [K03347]
* slmb (101448432): F-box/WD repeat-containing protein 1A [K03362]
* Roc1a (101452937): RING-box protein 1A [K03868; EC 2.3.2.32]
* 101454374: RING-box protein 1 [K03868; EC 2.3.2.32]
* Cul3 (101455163): cullin 3 [K03869]
* Pka-C1 (101449493): cAMP-dependent protein kinase catalytic subunit [K04345; EC 2.7.11.11]
* dpp (101459049): bone morphogenetic protein 4 [K04662]
* Smurf (101457103): E3 ubiquitin-protein ligase Smurf1 [K04678; EC 2.3.2.26]
* hh (101459311): hedgehog [K06224]
* ptc (101451748): patched 1 [K06225]
* smo (101449930): protein smoothened [K06226]
* fu (101452140): serine\/threonine-protein kinase fused [K06228; EC 2.7.11.1]
* Su(fu) (101448631): suppressor of fused [K06229]
* Gprk2 (101452366): G protein-coupled receptor kinase 2 isoform X1 [K08291; EC 2.7.11.16]
* 101459434: casein kinase I [K08957; EC 2.7.11.1]
* gish (101454431): casein kinase I isoform X1 [K08958; EC 2.7.11.1]
* dco (101456749): discs overgrown protein kinase [K08960; EC 2.7.11.1]
* 101451567: segmentation polarity homeobox protein engrailed [K09319]
* ci (101448611): transcriptional activator cubitus interruptus isoform X1 [K16799]
* boi (101459302): brother of ihog [K20245]
* rasp (101456449): protein-cysteine N-palmitoyltransferase HHAT [K24678; EC 2.3.1.-]
* disp (101459800): protein dispatched isoform X1 [K24680]
